Cysteine Metabolism in Nocardia niwae NBRC 108934 DSM 45340
Subsystem of EMBL GEMs Nocardia niwae NBRC 108934 DSM 45340, a genome-scale metabolic model of Nocardia niwae NBRC 108934 DSM 45340. It holds 8 reactions and 15 genes.
The model file names no subsystems; reactions are grouped by the subsystem or pathway that their identifiers have in BiGG, VMH, KEGG or MetaCyc, so a group may be only a fragment of its pathway.

reaction | equation | compartment | EC | gene rule | PMID
AMPTASECG: Alanyl aminopeptidase (cys-gly) | Cys-Gly + H2O -> L-Cysteine + Glycine | cytosol | 3.4.13.18 | WP_063020288.1 or WP_063025046.1 | -
SADT2: Sulfate adenyltransferase | ATP + GTP + H2O + Sulfate -> Adenosine 5'-phosphosulfate + GDP + Phosphate + Diphosphate | cytosol | 2.7.7.4 | WP_063024777.1 or (WP_063020907.1 and WP_063020908.1) | -
ADSK: Adenylyl-sulfate kinase | Adenosine 5'-phosphosulfate + ATP -> ADP + H+ + 3'-Phosphoadenylyl sulfate | cytosol | 2.7.1.25 | WP_063020907.1 and WP_063020908.1 | -
PAPSR: Phosphoadenylyl-sulfate reductase (thioredoxin) | 3'-Phosphoadenylyl sulfate + Reduced thioredoxin -> 2 H+ + Adenosine 3',5'-bisphosphate + Sulfite + Oxidized thioredoxin | cytosol | 1.8.4.8 | WP_063016997.1 or WP_063022550.1 or WP_063025123.1 | -
BPNT: 3',5'-bisphosphate nucleotidase | H2O + Adenosine 3',5'-bisphosphate -> AMP + Phosphate | cytosol | 3.1.3.7 | - | -
SULR: Sulfite reductase  NADPH2 | 5 H+ + 3 Nicotinamide adenine dinucleotide phosphate - reduced + Sulfite -> 3 H2O + Hydrogen sulfide + 3 Nicotinamide adenine dinucleotide phosphate | cytosol | 1.8.1.2 | WP_063021533.1 | -
CYSS: Cysteine synthase | O-Acetyl-L-serine + Hydrogen sulfide -> Acetate + L-Cysteine + H+ | cytosol | 2.5.1.65 | WP_063017275.1 or WP_063019982.1 or WP_063021537.1 or WP_063021651.1 or WP_063021794.1 | -
SERAT: Serine O-acetyltransferase | Acetyl-CoA + L-Serine <-> O-Acetyl-L-serine + Coenzyme A | cytosol | 2.3.1.30 | WP_084488584.1 | -

Genes: WP_063020907.1, WP_063020908.1, WP_063020288.1, WP_063025046.1, WP_063017275.1, WP_063019982.1, WP_063021537.1, WP_063021651.1, WP_063021794.1, WP_063016997.1, WP_063022550.1, WP_063025123.1, WP_063024777.1, WP_084488584.1, WP_063021533.1